Protein modification > phosphorylation > bifunctional protein kinase and mRNA endoribonuclease (IRE)
Brassica rapa, MapMan bin assignment (PLAZA 5.0)

Identifier: 18.4.12
Parent bin: Protein modification > phosphorylation

Genes assigned to this bin (3):
- BraA02t08418Z
- BraA06t26326Z
- BraA06t26438Z
